AGORA2 Clostridium clostridioforme 90A6: Inositol phosphate metabolism
Organism: Clostridium clostridioforme 90A6
10 reactions and 7 genes.

1. D-2,3-Dikety 4-deoxy-epi-inisitol dehydratase, EC 3.7.1.22
   D-2,3-Diketo 4-deoxy-epi-inositol + H2O → 5-Deoxy glucuronic acid + H+  (cytosol)
   Genes: HMPREF1083_RS03350

2. 5-deoxy-glucuronate isomerase (EC 5.3.1.-), EC 5.3.1.30
   5-Deoxy glucuronic acid ⇌ 2-deoxy-5-keto-D-gluconic acid  (cytosol)
   Genes: HMPREF1083_RS18940 or WP_002584190.1

3. 2-Deoxy-5-Keto-D-gluconate kinase, EC 2.7.1.92
   ATP + 2-deoxy-5-keto-D-gluconic acid → ADP + 6-phosphonato-5-dehydro-2-deoxy-D-gluconate(3-) + H+  (cytosol)
   Genes: unknown gene and HMPREF1083_RS18940

4. ATP:1D-Myo-Inositol-1, 3, 4-Trisphosphate 5-Phosphotransferase, EC 2.7.1.159
   ATP + 1D-myo-inositol 1,3,4-trisphosphate(6-) → ADP + H+ + 1D-myo-inositol 1,3,4,5-tetrakisphosphate(8-)  (cytosol)
   Genes: HMPREF1083_RS19030

5. Inositol-1, 3, 4-Trisphosphate 6-Kinase, EC 2.7.1.134
   ATP + 1D-myo-inositol 1,3,4-trisphosphate(6-) → ADP + H+ + myo-inositol 1,3,4,6-tetrakisphosphate(8-)  (cytosol)
   Genes: HMPREF1083_RS19030

6. Myo-Inositol 1-Phosphatase, EC 3.1.3.25
   H2O + 1D-myo-inositol 1-phosphate(2-) → myo-inositol + phosphate  (cytosol)
   Genes: HMPREF1083_RS01860

7. inositol 2 dehydrogenase, EC 1.1.1.18
   myo-inositol + NAD+ → 2-Inosose + H+ + NADH  (cytosol)
   Genes: HMPREF1083_RS16140

8. Myo-Inositol 3-Phosphatase, EC 3.1.3.25
   H2O + 1D-myo-inositol 3-phosphate(2-) → myo-inositol + phosphate  (cytosol)
   Genes: HMPREF1083_RS01860

9. Myo-Inositol 4-Phosphatase, EC 3.1.3.25
   H2O + 1D-myo-inositol 4-phosphate(2-) → myo-inositol + phosphate  (cytosol)
   Genes: HMPREF1083_RS01860

10. ATP:1-phosphatidyl-1D-myo-inositol-4-phosphate 5-phosphotransferase
   ATP + 1-phosphatidyl-1D-myo-inositol 4-phosphate(3-) ⇌ ADP + H+ + phosphatidylinositol 4,5-bisphosphate  (cytosol)
   Genes: WP_002585898.1

Genes: HMPREF1083_RS18940, WP_002584190.1, HMPREF1083_RS03350, HMPREF1083_RS19030, HMPREF1083_RS16140, HMPREF1083_RS01860, WP_002585898.1